Fatty acid beta-oxidation in Malus domestica

Class: Lipid metabolism. Proteins placed by automatic annotation (unreviewed entries).

Member: enoyl-CoA hydratase (EC 4.2.1.17); 3-hydroxybutyryl-CoA epimerase (EC 5.1.2.3); Delta(3)-Delta(2)-enoyl-CoA isomerase (EC 5.3.3.8). Genes: DVH24_025488 (A0A498HRB6), DVH24_029247 (A0A498HSW6), DVH24_041381 (A0A498IDR2), DVH24_017893 (A0A498KEV9)
  a (3S)-3-hydroxyacyl-CoA = a (2E)-enoyl-CoA + H2O [RHEA:16105]
  a 4-saturated-(3S)-3-hydroxyacyl-CoA = a (3E)-enoyl-CoA + H2O [RHEA:20724]
  (3S)-3-hydroxybutanoyl-CoA = (3R)-3-hydroxybutanoyl-CoA [RHEA:21760]
  a (3E)-enoyl-CoA = a 4-saturated (2E)-enoyl-CoA [RHEA:45228]
  a (3Z)-enoyl-CoA = a 4-saturated (2E)-enoyl-CoA [RHEA:45900]
Other members. Genes: DVH24_025143 (A0A498HP19), DVH24_041083 (A0A498I924)
